# 676737300 targets

Organism: Sisymbrium irio
Source: PlantRegMap
Method: promoter motif matches that lie in conserved elements or pass the FunTFBS conservation filter

Targets with a functional binding site (FunTFBS) (25):
676710762, 676717406, 676718514, 676720798, 676721386, 676727040, 676729422, 676736684, 676740260, 676743672, 676743674, 676751586, 676752306, 676759730, 676760356, 676763416, 676765564, 676766208, 676768972, 676769020, 676769022, 676773758, 676774528, 676776736, 676784404

Targets with a motif in a conserved element (152):
676762850, 676737950, 676730390, 676750626, 676756184, 676729694, 676724634, 676789592, 676791454, 676723670, 676768626, 676737728, 676775978, 676709728, 676773802, 676773722, 676794544, 676763422, 676716260, 676741286, 676740660, 676726648, 676749804, 676765872, 676715914,
676726310, 676749380, 676723674, 676759700, 676739188, 676749650, 676709730, 676762566, 676732350, 676714874, 676745666, 676742788, 676784538, 676720662, 676737730, 676789802, 676739374, 676736606, 676749386, 676717450, 676738234, 676737820, 676775984, 676736816, 676742752,
676714348, 676741104, 676761294, 676777788, 676761500, 676788100, 676714700, 676752840, 676736818, 676737250, 676789666, 676759414, 676709854, 676754528, 676768934, 676781530, 676714470, 676782178, 676739372, 676771842, 676741774, 676763674, 676789664, 676729658, 676792398,
676724710, 676773214, 676769424, 676781982, 676782428, 676733506, 676717890, 676743016, 676759748, 676792448, 676717844, 676793050, 676735828, 676760932, 676761762, 676782426, 676747210, 676761272, 676725222, 676773102, 676735434, 676793494, 676766868, 676721062, 676734592,
676773762, 676720586, 676762074, 676745656, 676776902, 676761492, 676731238, 676723112, 676755400, 676745196, 676714326, 676723088, 676714972, 676732460, 676737450, 676780004, 676746158, 676710866, 676741650, 676768784, 676732818, 676716644, 676723090, 676739574, 676760924,
676723688, 676713082, 676776584, 676745200, 676739496, 676717418, 676794614, 676743448, 676752330, 676725908, 676749218, 676721392, 676772820, 676753206, 676709682, 676732738, 676738222, 676774804, 676786028, 676744696, 676740164, 676766950, 676760164, 676755256, 676782180,
676749378, 676729236
